Organism: Allium sativum
Source: MapMan bin assignment (PLAZA 5.0)

Homocysteine (17):
Asa0G01153 Asa0G01548 Asa1G01225 Asa1G01254 Asa1G03769 Asa1G04058 Asa1G04063 Asa2G03555 Asa4G03534 Asa4G04055 Asa4G04057 Asa5G00137 Asa5G02371 Asa6G00072 Asa6G01558 Asa7G03631 Asa7G04626

Subgroup 2 (2):
Asa1G02517, Asa7G01186

MapMan bin: Amino acid metabolism > biosynthesis > aspartate family > aspartate-derived amino acids > methionine > S-methylmethionine cycle
Identifier: 4.1.2.2.6.3
Parent bin: Amino acid metabolism > biosynthesis > aspartate family > aspartate-derived amino acids > methionine
Child terms with annotated genes: Amino acid metabolism > biosynthesis > aspartate family > aspartate-derived amino acids > methionine > S-methylmethionine cycle > homocysteine S-methyltransferase (17); Amino acid metabolism > biosynthesis > aspartate family > aspartate-derived amino acids > methionine > S-methylmethionine cycle > methionine S-methyltransferase (2)
